Inorganic Ion Transport and Metabolism in Nafulsella turpanensis ZLM 10
Subsystem of EMBL GEMs Nafulsella turpanensis ZLM 10, a genome-scale metabolic model of Nafulsella turpanensis ZLM 10. It holds 30 reactions and 18 genes.
The model file names no subsystems; reactions are grouped by the subsystem or pathway that their identifiers have in BiGG, VMH, KEGG or MetaCyc, so a group may be only a fragment of its pathway.

- Calcium [cytosol] + Sodium [periplasm] <=> Sodium [cytosol] + Calcium [periplasm]. Calcium / sodium antiporter (1:1), encoded by WP_017732461.1 or WP_017733765.1.
- H+ [cytosol] + 2 Chloride [periplasm] => 2 Chloride [cytosol] + H+ [periplasm]. Chloride transport out via proton antiport (2:1) (periplasm), encoded by WP_017731080.1.
- ATP [cytosol] + H2O [cytosol] + Fe-enterobactin [periplasm] => ADP [cytosol] + Fe-enterobactin [cytosol] + H+ [cytosol] + Phosphate [cytosol]. Fe-enterobactin transport via ABC system (periplasm) (EC 3.6.3.34), no gene assigned.
- Flavin adenine dinucleotide reduced + 2 Fe-enterobactin => 2 Enterochelin + Flavin adenine dinucleotide oxidized + 2 Fe2+ + 2 H+ in the cytosol. Fe-enterobactin reduction (Fe(III)-unloading), no gene assigned.
- Fe2+ [cytosol] + H+ [periplasm] => H+ [cytosol] + Fe2+ [periplasm]. Iron (Fe+2) transport out via proton antiport (periplasm), encoded by WP_017732766.1.
- ATP [cytosol] + H2O [cytosol] + Fe2+ [periplasm] => ADP [cytosol] + Fe2+ [cytosol] + H+ [cytosol] + Phosphate [cytosol]. Iron (II) transport via ABC system (periplasm), encoded by WP_017731269.1 or WP_017733667.1.
- Fe2+ [periplasm] => Fe2+ [cytosol]. Iron (+2) transport in via permease (no H+), encoded by WP_017733071.1.
- Enterochelin [periplasm] + H+ [periplasm] => H+ [cytosol] + Enterochelin [extracellular space]. Enterochelin transport (secretion periplasm), encoded by WP_017729915.1.
- Potassium [cytosol] + H+ [periplasm] => H+ [cytosol] + Potassium [periplasm]. Potassium transport out via proton antiport (periplasm), encoded by WP_017733103.1.
- ATP [cytosol] + H2O [cytosol] + Magnesium [periplasm] => ADP [cytosol] + H+ [cytosol] + Magnesium [cytosol] + Phosphate [cytosol]. Magnesium (Mg+2) ABC transporter (ubtake, periplasm) (EC 3.6.3.2), encoded by WP_017731151.1 or WP_017732884.1.
- ATP [cytosol] + H2O [cytosol] + Molybdate [periplasm] => ADP [cytosol] + H+ [cytosol] + Molybdate [cytosol] + Phosphate [cytosol]. Molybdate transport via ABC system (periplasm) (EC 3.6.3.29), no gene assigned.
- Sodium [cytosol] + H+ [periplasm] => H+ [cytosol] + Sodium [periplasm]. Sodium transport out via proton antiport (cytoplasm to periplasm), encoded by WP_017730332.1 or WP_017730335.1 or WP_017733901.1 or WP_026135546.1.
- Ammonium [periplasm] <=> Ammonium [cytosol]. Ammonia reversible transport (periplasm), spontaneous (no gene).
- Nickel [cytosol] + H+ [periplasm] => H+ [cytosol] + Nickel [periplasm]. Nickle (Ni+2) transport out via proton antiport (periplasm), encoded by WP_017732766.1.
- H+ [periplasm] + Nitrite [periplasm] <=> H+ [cytosol] + Nitrite [cytosol]. Nitrite transport in via proton symport, reversible (periplasm), encoded by WP_017733308.1.
- ATP [cytosol] + H2O [cytosol] + Salmochelin-S4-Fe-III [periplasm] => ADP [cytosol] + H+ [cytosol] + Phosphate [cytosol] + Salmochelin-S4-Fe-III [cytosol]. Salmochelin S4 Fe III transport via ABC system periplasm, no gene assigned.
- Flavin adenine dinucleotide reduced + 2 Salmochelin-S4-Fe-III => Flavin adenine dinucleotide oxidized + 2 Fe2+ + 2 H+ + 2 Salmochelin-S4 in the cytosol. Salmochelin S4 Fe III reduction Fe III unloading, no gene assigned.
- H+ [periplasm] + Salmochelin-S4 [periplasm] => H+ [cytosol] + Salmochelin-S4 [extracellular space]. Salmochelin S4 transport secretion periplasm, no gene assigned.
- H+ [periplasm] + Sulfate [periplasm] => H+ [cytosol] + Sulfate [cytosol]. Sulfate transport in via proton symport (periplasm to cytoplasm), no gene assigned.
- Cadmium [cytosol] + H+ [periplasm] => H+ [cytosol] + Cadmium [periplasm]. Cadmium (Cd+2) transport out via proton antiport (periplasm), encoded by WP_017732766.1.
- Cadmium [periplasm] => Cadmium [cytosol]. Cadmium (+2) transport in via permease (no H+), encoded by WP_017733071.1.
- Co2+ [cytosol] + H+ [periplasm] => H+ [cytosol] + Co2+ [periplasm]. Cobalt (Co+2) transport out via proton antiport (periplasm), encoded by WP_017732766.1.
- Co2+ [periplasm] => Co2+ [cytosol]. Cobalt transport in via permease (no H+), encoded by WP_017733071.1.
- ATP [cytosol] + Cu2+ [cytosol] + H2O [cytosol] => ADP [cytosol] + H+ [cytosol] + Phosphate [cytosol] + Cu2+ [periplasm]. Copper (Cu+2) ABC transporter (periplasm) (EC 3.6.3.4), encoded by WP_081604568.1.
- Cu2+ [periplasm] => Cu2+ [cytosol]. Copper transport in via permease (no H+), encoded by WP_017733071.1.
- Mn2+ [cytosol] + H+ [periplasm] => H+ [cytosol] + Mn2+ [periplasm]. Manganese (Mn+2) transport out via proton antiport (periplasm), encoded by WP_017732766.1.
- Mn2+ [periplasm] => Mn2+ [cytosol]. Manganese transport in via permease (no H+), encoded by WP_017733071.1.
- ATP [cytosol] + H2O [cytosol] + Zinc [cytosol] => ADP [cytosol] + H+ [cytosol] + Phosphate [cytosol] + Zinc [periplasm]. Zinc (Zn+2) ABC transporter, efflux (periplasm) (EC 3.6.3.5), encoded by WP_017730189.1.
- Zinc [periplasm] => Zinc [cytosol]. Zinc transport in via permease (no H+), encoded by WP_017733071.1.
- Zinc [cytosol] + H+ [periplasm] => H+ [cytosol] + Zinc [periplasm]. Zinc (Zn+2) transport out via proton antiport (periplasm), encoded by WP_017732766.1.

Genes: WP_017732461.1, WP_017733765.1, WP_017732766.1, WP_017733071.1, WP_017731080.1, WP_081604568.1, WP_017731269.1, WP_017733667.1, WP_017729915.1, WP_017733103.1, WP_017731151.1, WP_017732884.1, WP_017730332.1, WP_017730335.1, WP_017733901.1, WP_026135546.1, WP_017733308.1, WP_017730189.1